# GCN1
Organism: Homo sapiens
Evidence: text mining, prediction, high-throughput screens or automatic expansion of pathway diagrams; not curated as such by hand
Identifier: Q92616
Protein name: Stalled ribosome sensor GCN1

Text-mined or predicted regulation:
1. Transcription factors without a cited paper, each regulates transcription of GCN1: CEBPA, E2F1, EGR1, ESR1, ETS1, FOXA1, HNF4A, MITF, SOX2, VDR [PAZAR, DoRothEA confidence D]; GABPA, TFAP2A [ENCODE-proximal]; GLYR1 [ReMap, DoRothEA confidence D]; NR2C2 [HOCOMOCO, ReMap, DoRothEA confidence C]; SREBF2 [ARACNe-GTEx, ReMap, DoRothEA confidence C]; TFAP2C [ENCODE-proximal, JASPAR, PAZAR, DoRothEA confidence C]